# Vesicle trafficking > ER export trafficking > Coat protein II (COPII) coatomer machinery > coat protein complex

Organism: Ananas comosus
Source: MapMan bin assignment (PLAZA 5.0)

Vesicle trafficking > ER export trafficking > Coat protein II (COPII) coatomer machinery > coat protein complex > scaffolding component Sec13 (1):
- LOC109717829 (protein transport protein SEC13 homolog B-like)

Vesicle trafficking > ER export trafficking > Coat protein II (COPII) coatomer machinery > coat protein complex > scaffolding component Sec31 (1):
- Aco019876

Vesicle trafficking > ER export trafficking > Coat protein II (COPII) coatomer machinery > coat protein complex > Sec23/24 cargo adaptor subcomplex (8):
Aco009669, Aco013497, Aco014407, Aco020467, Aco020468, Aco020469, Aco029128, LOC109726395

Identifier: 22.1.1.1
Parent bin: Vesicle trafficking > ER export trafficking > Coat protein II (COPII) coatomer machinery
Child terms with annotated genes: Vesicle trafficking > ER export trafficking > Coat protein II (COPII) coatomer machinery > coat protein complex > scaffolding component Sec13 (1); Vesicle trafficking > ER export trafficking > Coat protein II (COPII) coatomer machinery > coat protein complex > scaffolding component Sec31 (1); Vesicle trafficking > ER export trafficking > Coat protein II (COPII) coatomer machinery > coat protein complex > Sec23/24 cargo adaptor subcomplex (8)
